AGORA2 Clostridiales incertae sedis nov ERR2221176: Tryptophan metabolism
Organism: Clostridiales incertae sedis nov ERR2221176
5 reactions and 9 genes.

1. Acetyl Coenzyme A C-Acetyltransferase (ACACT1r), EC 2.3.1.9
   2 Acetyl-CoA <=> Acetoacetyl-CoA + CoA  (cytosol)
   Genes: (Clostridiales_incertae_sedis_nov_ERR2221176.RAST.CDS.1571 or Clostridiales_incertae_sedis_nov_ERR2221176.RAST.CDS.3783 or Clostridiales_incertae_sedis_nov_ERR2221176.RAST.CDS.349) or (Clostridiales_incertae_sedis_nov_ERR2221176.RAST.CDS.1571 or Clostridiales_incertae_sedis_nov_ERR2221176.RAST.CDS.3783 or Clostridiales_incertae_sedis_nov_ERR2221176.RAST.CDS.349)

2. indolepyruvate ferredoxin oxidoreductase (IOR)
   CoA + Oxidized ferredoxin + H+ + Indolepyruvate <=> CO2 + Reduced ferredoxin + S-2-(indol-3-yl)acetyl-CoA  (cytosol)
   Genes: (Clostridiales_incertae_sedis_nov_ERR2221176.RAST.CDS.3422 or Clostridiales_incertae_sedis_nov_ERR2221176.RAST.CDS.1606) or (Clostridiales_incertae_sedis_nov_ERR2221176.RAST.CDS.3421 or Clostridiales_incertae_sedis_nov_ERR2221176.RAST.CDS.1605)

3. tryptophan synthase (indoleglycerol phosphate) (TRPS1), EC 4.2.1.20
   C-(3-Indolyl)-glycerol 3-phosphate + L-serine => Glyceraldehyde 3-phosphate + H2O + L-tryptophan  (cytosol)
   Genes: Clostridiales_incertae_sedis_nov_ERR2221176.RAST.CDS.2255 and Clostridiales_incertae_sedis_nov_ERR2221176.RAST.CDS.2256

4. (1S,2R)-1-C-(indol-3-yl)glycerol 3-phosphate (TRPS3r), EC 4.2.1.20
   C-(3-Indolyl)-glycerol 3-phosphate <=> Glyceraldehyde 3-phosphate + Indole  (cytosol)
   Genes: Clostridiales_incertae_sedis_nov_ERR2221176.RAST.CDS.2256 and Clostridiales_incertae_sedis_nov_ERR2221176.RAST.CDS.2255

5. tryptophan synthase (indole) (TRPS2), EC 4.2.1.122, 4.2.1.20
   Indole + L-serine => H2O + L-tryptophan  (cytosol)
   Genes: Clostridiales_incertae_sedis_nov_ERR2221176.RAST.CDS.2256 and Clostridiales_incertae_sedis_nov_ERR2221176.RAST.CDS.2255

Genes: Clostridiales_incertae_sedis_nov_ERR2221176.RAST.CDS.1571, Clostridiales_incertae_sedis_nov_ERR2221176.RAST.CDS.3783, Clostridiales_incertae_sedis_nov_ERR2221176.RAST.CDS.349, Clostridiales_incertae_sedis_nov_ERR2221176.RAST.CDS.3422, Clostridiales_incertae_sedis_nov_ERR2221176.RAST.CDS.1606, Clostridiales_incertae_sedis_nov_ERR2221176.RAST.CDS.3421, Clostridiales_incertae_sedis_nov_ERR2221176.RAST.CDS.1605, Clostridiales_incertae_sedis_nov_ERR2221176.RAST.CDS.2255, Clostridiales_incertae_sedis_nov_ERR2221176.RAST.CDS.2256